L-rhamnose metabolism in Rhizobium terricola

Class: Carbohydrate metabolism. Proteins placed by automatic annotation (unreviewed entries).

Member: L-rhamnose mutarotase (EC 5.1.3.32). Genes: rhaM (HHL25_20405, A0A7Y0FY09)
  alpha-L-rhamnose = beta-L-rhamnose [RHEA:25584]
